Pathway: Lysine biosynthesis - Trichophyton benhamiae
KEGG pathway abe00300
Organism: Trichophyton benhamiae (Eukaryotes > Fungi > Ascomycetes > Eurotiomycetes)
The steps and any description are KEGG's general ones. This genome's genes are matched to them by orthology.
Class: Metabolism > Amino acid metabolism

Lysine biosynthesis, AAA pathway, 2-oxoglutarate => 2-aminoadipate => lysine (module M00030, complete in this genome):
1. 2-Oxoglutarate + Acetyl-CoA => (R)-2-Hydroxybutane-1,2,4-tricarboxylate. Acetyl-CoA + H2O + 2-Oxoglutarate <=> (R)-2-Hydroxybutane-1,2,4-tricarboxylate + CoA (R00271, EC 2.3.3.14). Catalysed by homocitrate synthase: ARB_01923.
2. (R)-2-Hydroxybutane-1,2,4-tricarboxylate <=> (Z)-But-1-ene-1,2,4-tricarboxylate. (R)-2-Hydroxybutane-1,2,4-tricarboxylate <=> (Z)-But-1-ene-1,2,4-tricarboxylate + H2O (R03444, EC 4.2.1.-). Catalysed by homoaconitase: ARB_00016.
3. (Z)-But-1-ene-1,2,4-tricarboxylate <=> Homoisocitrate. Homoisocitrate <=> (Z)-But-1-ene-1,2,4-tricarboxylate + H2O (R04371, EC 4.2.1.36). Catalysed by homoaconitate hydratase: ARB_04155.
4. Homoisocitrate <=> 2-Oxoadipate. Homoisocitrate + NAD+ <=> 2-Oxoadipate + CO2 + NADH + H+ (R01934, EC 1.1.1.87). Catalysed by homoisocitrate dehydrogenase: ARB_06194.
5. 2-Oxoadipate <=> L-2-Aminoadipate. L-2-Aminoadipate + 2-Oxoglutarate <=> 2-Oxoadipate + L-Glutamate (R01939, EC 2.6.1.39). Catalysed by aromatic amino acid aminotransferase I / 2-aminoadipate transaminase: ARB_01306.
6. L-2-Aminoadipate => L-2-Aminoadipate adenylate. L-2-Aminoadipate + ATP <=> L-2-Aminoadipate adenylate + Diphosphate (R03098, EC 1.2.1.95). Catalysed by L-2-aminoadipate reductase: ARB_02279.
7. L-2-Aminoadipate adenylate => alpha-Aminoadipoyl-S-acyl enzyme. L-2-Aminoadipate adenylate + Holo-Lys2 <=> alpha-Aminoadipoyl-S-acyl enzyme + AMP (R04863, EC 1.2.1.95). Catalysed by L-2-aminoadipate reductase: ARB_02279.
8. alpha-Aminoadipoyl-S-acyl enzyme => L-2-Aminoadipate 6-semialdehyde. alpha-Aminoadipoyl-S-acyl enzyme + NADPH + H+ <=> L-2-Aminoadipate 6-semialdehyde + Holo-Lys2 + NADP+ (R04390, EC 1.2.1.95). Catalysed by L-2-aminoadipate reductase: ARB_02279.
9. L-2-Aminoadipate 6-semialdehyde <=> N6-(L-1,3-Dicarboxypropyl)-L-lysine. N6-(L-1,3-Dicarboxypropyl)-L-lysine + NADP+ + H2O <=> L-Glutamate + L-2-Aminoadipate 6-semialdehyde + NADPH + H+ (R02315, EC 1.5.1.10). Catalysed by saccharopine dehydrogenase (NADP+, L-glutamate forming): ARB_02329.
10. N6-(L-1,3-Dicarboxypropyl)-L-lysine <=> L-Lysine. N6-(L-1,3-Dicarboxypropyl)-L-lysine + NAD+ + H2O <=> L-Lysine + 2-Oxoglutarate + NADH + H+ (R00715, EC 1.5.1.7). Catalysed by saccharopine dehydrogenase (NAD+, L-lysine forming): ARB_05726.

Further reactions:
* L-Aspartate => 4-Phospho-L-aspartate. ATP + L-Aspartate <=> ADP + 4-Phospho-L-aspartate (R00480, EC 2.7.2.4). Catalysed by aspartate kinase: ARB_00882.
* 4-Phospho-L-aspartate => L-Aspartate 4-semialdehyde. L-Aspartate 4-semialdehyde + Orthophosphate + NADP+ <=> 4-Phospho-L-aspartate + NADPH + H+ (R02291, EC 1.2.1.11). Catalysed by aspartate-semialdehyde dehydrogenase: ARB_04770.
* L-Homoserine <=> L-Aspartate 4-semialdehyde. L-Homoserine + NAD+ <=> L-Aspartate 4-semialdehyde + NADH + H+ (R01773, EC 1.1.1.3). Catalysed by homoserine dehydrogenase: ARB_02893.
* L-Homoserine <=> L-Aspartate 4-semialdehyde. L-Homoserine + NADP+ <=> L-Aspartate 4-semialdehyde + NADPH + H+ (R01775, EC 1.1.1.3). Catalysed by homoserine dehydrogenase: ARB_02893.

Modules complete in this genome:
* Lysine biosynthesis, AAA pathway, 2-oxoglutarate => 2-aminoadipate => lysine (M00030)
* Lysine biosynthesis, 2-oxoglutarate => 2-oxoadipate (M00433)
